Methionine biosynthesis in Christiangramia forsetii KT0803

Genome GCF_000060345.1 (Bacteroidota); 7 of 10 orthologous groups present.

- ThrA, Homoserine dehydrogenase (COG0460; EC 1.1.1.3): GFO_RS01535 (WP_011708242.1, 357 aa), GFO_RS09255 (WP_011709842.1, 815 aa)
- MetC, Cystathionine gamma-synthase (COG0626; EC 2.5.1.48): GFO_RS01540 (WP_011708243.1, 404 aa), GFO_RS03610 (WP_011708675.1, 382 aa), GFO_RS09075 (WP_011709803.1, 614 aa), GFO_RS10230 (WP_011710043.1, 404 aa), GFO_RS16245 (WP_011711284.1, 380 aa)
- MET2, Homoserine O-acetyltransferase (COG2021; EC 2.3.1.31): GFO_RS01530 (WP_011708241.1, 337 aa)
- MET17, O-acetylhomoserine sulfhydrylase (COG2873; EC 2.5.1.49): GFO_RS01525 (WP_011708240.1, 430 aa)
- MetH1, Methionine synthase I (cobalamin-dependent), methyltransferase domain (COG0646; EC 2.1.1.13): GFO_RS01595 (WP_011708256.1, 348 aa)
- MetH2, Methionine synthase I, cobalamin-binding domain (COG1410; EC 2.1.1.13): GFO_RS17200 (WP_011708257.1, 1046 aa)
- MetK, S-adenosylmethionine synthetase (COG0192; EC 2.5.1.6): GFO_RS01520 (WP_011708238.1, 419 aa)
Not found in this genome: MetA (COG1897), MetE (COG0620), MetK2 (COG1812)
